Organism: Chlamydomonas reinhardtii
Source: MapMan bin assignment (MapMan 3, JGI v5.5)

Photosystem II (1):
CHLRE_02g107450v5

MapMan bin: S-assimilation > APS;PS > lightreaction
Parent bin: S-assimilation > APS;PS
Child terms with annotated genes: S-assimilation > APS;PS > lightreaction > photosystem II (1)
